AMP biosynthesis via salvage pathway in Neomesorhizobium albiziae

Class: Purine metabolism. Proteins placed by automatic annotation (unreviewed entries).

Sub-pathway: AMP from ADP
Step 1 of 1: adenylate kinase (EC 2.7.4.3). Genes: adk (SAMN04488498_13023, A0A1I4ET09)
  AMP + ATP = 2 ADP [RHEA:12973]

Sub-pathway: AMP from adenine
Step 1 of 1: adenine phosphoribosyltransferase (EC 2.4.2.7). Genes: apt (SAMN04488498_10653, A0A1I3ZAB9)
  AMP + diphosphate = 5-phospho-alpha-D-ribose 1-diphosphate + adenine [RHEA:16609]
